Organism: Streptomyces fodineus. Proteins placed by automatic annotation (unreviewed entries).

Sub-pathway: 4-amino-2-methyl-5-diphosphomethylpyrimidine from 5-amino-1-(5-phospho-D-ribosyl)imidazole
Step 2 of 3: hydroxymethylpyrimidine kinase (EC 2.7.1.49); phosphooxymethylpyrimidine kinase (EC 2.7.4.7). Genes: BFF78_13215 (A0A1D7Y8F1)
  4-amino-5-hydroxymethyl-2-methylpyrimidine + ATP = 4-amino-2-methyl-5-(phosphooxymethyl)pyrimidine + ADP + H(+) [RHEA:23096]
  4-amino-2-methyl-5-(phosphooxymethyl)pyrimidine + ATP = 4-amino-2-methyl-5-(diphosphooxymethyl)pyrimidine + ADP [RHEA:19893]

Sub-pathway: thiamine phosphate from 4-amino-2-methyl-5-diphosphomethylpyrimidine and 4-methyl-5-(2-phosphoethyl)-thiazole
Step 1 of 1: thiamine phosphate synthase (EC 2.5.1.3). Genes: thiE (BFF78_30645, A0A1D7YH27)
  2-[(2R,5Z)-2-carboxy-4-methylthiazol-5(2H)-ylidene]ethyl phosphate + 4-amino-2-methyl-5-(diphosphooxymethyl)pyrimidine + 2 H(+) = thiamine phosphate + CO2 + diphosphate [RHEA:47844]
  4-methyl-5-(2-phosphooxyethyl)-thiazole + 4-amino-2-methyl-5-(diphosphooxymethyl)pyrimidine + H(+) = thiamine phosphate + diphosphate [RHEA:22328]
  2-(2-carboxy-4-methylthiazol-5-yl)ethyl phosphate + 4-amino-2-methyl-5-(diphosphooxymethyl)pyrimidine + 2 H(+) = thiamine phosphate + CO2 + diphosphate [RHEA:47848]

Sub-pathway: thiamine diphosphate from thiamine phosphate
Step 1 of 1: thiamine-phosphate kinase (EC 2.7.4.16). Genes: thiL (BFF78_13220, A0A1D7Y8R1)
  thiamine phosphate + ATP = thiamine diphosphate + ADP [RHEA:15913]

Not placed at a step:
Member: glycine oxidase (EC 1.4.3.19). Genes: BFF78_30630 (A0A1D7YPA8)
  glycine + O2 + H2O = glyoxylate + H2O2 + NH4(+) [RHEA:11532]
Member: phosphomethylpyrimidine synthase (EC 4.1.99.17). Genes: thiC (BFF78_21475, A0A1D7YCV5)
  5-amino-1-(5-phospho-beta-D-ribosyl)imidazole + S-adenosyl-L-methionine = 4-amino-2-methyl-5-(phosphooxymethyl)pyrimidine + CO + 5'-deoxyadenosine + formate + L-methionine + 3 H(+) [RHEA:24840]
Member: thiazole synthase (EC 2.8.1.10). Genes: thiG (BFF78_30620, A0A1D7YHK8)
  [ThiS sulfur-carrier protein]-C-terminal-Gly-aminoethanethioate + 2-iminoacetate + 1-deoxy-D-xylulose 5-phosphate = [ThiS sulfur-carrier protein]-C-terminal Gly-Gly + 2-[(2R,5Z)-2-carboxy-4-methylthiazol-5(2H)-ylidene]ethyl phosphate + 2 H2O + H(+) [RHEA:26297]

Pathway: thiamine diphosphate biosynthesis (cofactor biosynthesis) in Streptomyces fodineus.
